IMP biosynthesis via salvage pathway in Pararhizobium antarcticum

Class: Purine metabolism. Proteins placed by automatic annotation (unreviewed entries).

Sub-pathway: IMP from hypoxanthine
Step 1 of 1: hypoxanthine phosphoribosyltransferase (EC 2.4.2.8). Genes: AX760_06130 (A0A657LMP4)
  IMP + diphosphate = hypoxanthine + 5-phospho-alpha-D-ribose 1-diphosphate [RHEA:17973]
  GMP + diphosphate = guanine + 5-phospho-alpha-D-ribose 1-diphosphate [RHEA:25424]
